Glycerolipid metabolism in Thamnophis sirtalis

Class: Lipid metabolism. Proteins placed by automatic annotation (unreviewed entries).

Member: diacylglycerol kinase (ATP) (EC 2.7.1.107). Genes: DGKK (A0A6I9X5Q5)
  a 1,2-diacyl-sn-glycerol + ATP = a 1,2-diacyl-sn-glycero-3-phosphate + ADP + H(+) [RHEA:10272]
  1,2-di-(9Z-octadecenoyl)-sn-glycerol + ATP = 1,2-di-(9Z-octadecenoyl)-sn-glycero-3-phosphate + ADP + H(+) [RHEA:40327]
Member: diacylglycerol kinase (ATP) (EC 2.7.1.107); ceramide kinase (EC 2.7.1.138); acylglycerol kinase (EC 2.7.1.94). Genes: AGK (A0A6I9Y5I6)
  a 1,2-diacyl-sn-glycerol + ATP = a 1,2-diacyl-sn-glycero-3-phosphate + ADP + H(+) [RHEA:10272]
  1,2-di-(9Z-octadecenoyl)-sn-glycerol + ATP = 1,2-di-(9Z-octadecenoyl)-sn-glycero-3-phosphate + ADP + H(+) [RHEA:40327]
  a 2-acylglycerol + ATP = a 2-acyl-sn-glycerol 3-phosphate + ADP + H(+) [RHEA:39847]
  an N-acylsphing-4-enine + ATP = an N-acylsphing-4-enine 1-phosphate + ADP + H(+) [RHEA:17929]
  a 1-acyl-sn-glycerol + ATP = a 1-acyl-sn-glycero-3-phosphate + ADP + H(+) [RHEA:33747]
  1-(5Z,8Z,11Z,14Z-eicosatetraenoyl)-sn-glycerol + ATP = 1-(5Z,8Z,11Z,14Z-eicosatetraenoyl)-sn-glycero-3-phosphate + ADP + H(+) [RHEA:43328]
  a monoacylglycerol + ATP = a monoacyl-sn-glycero-3-phosphate + ADP + H(+) [RHEA:19293]
  1-hexadecanoyl-sn-glycerol + ATP = 1-hexadecanoyl-sn-glycero-3-phosphate + ADP + H(+) [RHEA:43308]
  N-(hexanoyl)sphing-4-enine + ATP = N-hexanoylsphing-4-enine 1-phosphate + ADP + H(+) [RHEA:43312]
  2-(5Z,8Z,11Z,14Z-eicosatetraenoyl)-glycerol + ATP = 2-(5Z,8Z,11Z,14Z-eicosatetraenoyl)-sn-glycero-3-phosphate + ADP + H(+) [RHEA:43316]
  1-(9Z-octadecenoyl)-sn-glycerol + ATP = 1-(9Z-octadecenoyl)-sn-glycero-3-phosphate + ADP + H(+) [RHEA:41079]
Member: diacylglycerol kinase (ATP) (EC 2.7.1.107). Genes: DGKG (A0A6I9X0F5), DGKB (A0A6I9YES3)
  a 1,2-diacyl-sn-glycerol + ATP = a 1,2-diacyl-sn-glycero-3-phosphate + ADP + H(+) [RHEA:10272]
  1,2-di-(9Z-octadecenoyl)-sn-glycerol + ATP = 1,2-di-(9Z-octadecenoyl)-sn-glycero-3-phosphate + ADP + H(+) [RHEA:40327]
  1-octadecanoyl-2-(5Z,8Z,11Z,14Z-eicosatetraenoyl)-sn-glycerol + ATP = 1-octadecanoyl-2-(5Z,8Z,11Z,14Z-eicosatetraenoyl)-sn-glycero-3-phosphate + ADP + H(+) [RHEA:40323]
  1,2-didecanoyl-sn-glycerol + ATP = 1,2-didecanoyl-sn-glycero-3-phosphate + ADP + H(+) [RHEA:43428]
Member: diacylglycerol kinase (ATP) (EC 2.7.1.107); alkylglycerol kinase (EC 2.7.1.93). Genes: DGKA (A0A6I9Y030)
  a 1,2-diacyl-sn-glycerol + ATP = a 1,2-diacyl-sn-glycero-3-phosphate + ADP + H(+) [RHEA:10272]
  1,2-di-(9Z-octadecenoyl)-sn-glycerol + ATP = 1,2-di-(9Z-octadecenoyl)-sn-glycero-3-phosphate + ADP + H(+) [RHEA:40327]
  1-octadecanoyl-2-(5Z,8Z,11Z,14Z-eicosatetraenoyl)-sn-glycerol + ATP = 1-octadecanoyl-2-(5Z,8Z,11Z,14Z-eicosatetraenoyl)-sn-glycero-3-phosphate + ADP + H(+) [RHEA:40323]
  1,2-didecanoyl-sn-glycerol + ATP = 1,2-didecanoyl-sn-glycero-3-phosphate + ADP + H(+) [RHEA:43428]
  1-O-alkyl-2-acyl-sn-glycerol + ATP = 1-O-alkyl-2-acyl-sn-glycero-3-phosphate + ADP + H(+) [RHEA:44072]
  1-O-hexadecyl-2-acetyl-sn-glycerol + ATP = 1-O-hexadecyl-2-acetyl-sn-glycero-3-phosphate + ADP + H(+) [RHEA:41676]
  a 1-O-alkyl-sn-glycerol + ATP = a 1-O-alkyl-sn-glycero-3-phosphate + ADP + H(+) [RHEA:16937]
  1-O-hexadecyl-sn-glycerol + ATP = 1-O-hexadecyl-sn-glycero-3-phosphate + ADP + H(+) [RHEA:41672]
  1-O-hexadecyl-2-(9Z-octadecenoyl)-sn-glycerol + ATP = 1-O-hexadecyl-2-(9Z-octadecenoyl)-sn-glycero-3-phosphate + ADP + H(+) [RHEA:40407]
  1-O-hexadecyl-2-(5Z,8Z,11Z,14Z-eicosatetraenoyl)-sn-glycerol + ATP = 1-O-hexadecyl-2-(5Z,8Z,11Z,14Z-eicosatetraenoyl)-sn-glycero-3-phosphate + ADP + H(+) [RHEA:40403]
  1-hexadecanoyl-2-(9Z-octadecenoyl)-sn-glycerol + ATP = 1-hexadecanoyl-2-(9Z-octadecenoyl)-sn-glycero-3-phosphate + ADP + H(+) [RHEA:43416]
  1,2-dihexadecanoyl-sn-glycerol + ATP = 1,2-dihexadecanoyl-sn-glycero-3-phosphate + ADP + H(+) [RHEA:63324]
  2-(9Z-octadecenoyl)-glycerol + ATP = 2-(9Z-octadecenoyl)-sn-glycero-3-phosphate + ADP + H(+) [RHEA:63328]
Member: diacylglycerol kinase (ATP) (EC 2.7.1.107). Genes: DGKE (A0A6I9X6Q3)
  a 1,2-diacyl-sn-glycerol + ATP = a 1,2-diacyl-sn-glycero-3-phosphate + ADP + H(+) [RHEA:10272]
  1,2-di-(9Z-octadecenoyl)-sn-glycerol + ATP = 1,2-di-(9Z-octadecenoyl)-sn-glycero-3-phosphate + ADP + H(+) [RHEA:40327]
  1-octadecanoyl-2-(9Z,12Z)-octadecadienoyl-sn-glycerol + ATP = 1-octadecanoyl-2-(9Z,12Z-octadecadienoyl)-sn-glycero-3-phosphate + ADP + H(+) [RHEA:40339]
  1-eicosanoyl-2-(5Z,8Z,11Z,14Z)-eicosatetraenoyl-sn-glycerol + ATP = 1-eicosanoyl-2-(5Z,8Z,11Z,14Z)-eicosatetraenoyl-sn-glycero-3-phosphate + ADP + H(+) [RHEA:40331]
  1,2-di-(5Z,8Z,11Z,14Z)-eicosatetraenoyl-sn-glycerol + ATP = 1,2-di-(5Z,8Z,11Z,14Z)-eicosatetraenoyl-sn-glycero-3-phosphate + ADP + H(+) [RHEA:40351]
  1-hexadecanoyl-2-(5Z,8Z,11Z,14Z-eicosatetraenoyl)-sn-glycerol + ATP = 1-hexadecanoyl-2-(5Z,8Z,11Z,14Z-eicosatetraenoyl)-sn-glycero-3-phosphate + ADP + H(+) [RHEA:40335]
  1,2-di-(9Z,12Z-octadecadienoyl)-sn-glycerol + ATP = 1,2-di-(9Z,12Z-octadecadienoyl)-sn-glycero-3-phosphate + ADP + H(+) [RHEA:40355]
Member: diacylglycerol kinase (ATP) (EC 2.7.1.107). Genes: DGKD (A0A6I9XDD1)
  1,2-di-(9Z-octadecenoyl)-sn-glycerol + ATP = 1,2-di-(9Z-octadecenoyl)-sn-glycero-3-phosphate + ADP + H(+) [RHEA:40327]
  a 1,2-diacyl-sn-glycerol + ATP = a 1,2-diacyl-sn-glycero-3-phosphate + ADP + H(+) [RHEA:10272]
Member: diacylglycerol kinase (ATP) (EC 2.7.1.107); alkylglycerol kinase (EC 2.7.1.93). Genes: DGKZ (A0A6I9XQC0)
  1,2-di-(9Z-octadecenoyl)-sn-glycerol + ATP = 1,2-di-(9Z-octadecenoyl)-sn-glycero-3-phosphate + ADP + H(+) [RHEA:40327]
  a 1,2-diacyl-sn-glycerol + ATP = a 1,2-diacyl-sn-glycero-3-phosphate + ADP + H(+) [RHEA:10272]
  1-octadecanoyl-2-(5Z,8Z,11Z,14Z-eicosatetraenoyl)-sn-glycerol + ATP = 1-octadecanoyl-2-(5Z,8Z,11Z,14Z-eicosatetraenoyl)-sn-glycero-3-phosphate + ADP + H(+) [RHEA:40323]
  1,2-didecanoyl-sn-glycerol + ATP = 1,2-didecanoyl-sn-glycero-3-phosphate + ADP + H(+) [RHEA:43428]
  1-O-hexadecyl-2-acetyl-sn-glycerol + ATP = 1-O-hexadecyl-2-acetyl-sn-glycero-3-phosphate + ADP + H(+) [RHEA:41676]
  a 1-O-alkyl-sn-glycerol + ATP = a 1-O-alkyl-sn-glycero-3-phosphate + ADP + H(+) [RHEA:16937]
  1-O-hexadecyl-sn-glycerol + ATP = 1-O-hexadecyl-sn-glycero-3-phosphate + ADP + H(+) [RHEA:41672]
  1-O-alkyl-2-acyl-sn-glycerol + ATP = 1-O-alkyl-2-acyl-sn-glycero-3-phosphate + ADP + H(+) [RHEA:44072]
  1-O-hexadecyl-2-(9Z-octadecenoyl)-sn-glycerol + ATP = 1-O-hexadecyl-2-(9Z-octadecenoyl)-sn-glycero-3-phosphate + ADP + H(+) [RHEA:40407]
  1-O-hexadecyl-2-(5Z,8Z,11Z,14Z-eicosatetraenoyl)-sn-glycerol + ATP = 1-O-hexadecyl-2-(5Z,8Z,11Z,14Z-eicosatetraenoyl)-sn-glycero-3-phosphate + ADP + H(+) [RHEA:40403]
  1-hexadecanoyl-2-(9Z-octadecenoyl)-sn-glycerol + ATP = 1-hexadecanoyl-2-(9Z-octadecenoyl)-sn-glycero-3-phosphate + ADP + H(+) [RHEA:43416]
  1-eicosanoyl-2-(5Z,8Z,11Z,14Z)-eicosatetraenoyl-sn-glycerol + ATP = 1-eicosanoyl-2-(5Z,8Z,11Z,14Z)-eicosatetraenoyl-sn-glycero-3-phosphate + ADP + H(+) [RHEA:40331]
  1,2-di-(5Z,8Z,11Z,14Z)-eicosatetraenoyl-sn-glycerol + ATP = 1,2-di-(5Z,8Z,11Z,14Z)-eicosatetraenoyl-sn-glycero-3-phosphate + ADP + H(+) [RHEA:40351]
  1-hexadecanoyl-2-(5Z,8Z,11Z,14Z-eicosatetraenoyl)-sn-glycerol + ATP = 1-hexadecanoyl-2-(5Z,8Z,11Z,14Z-eicosatetraenoyl)-sn-glycero-3-phosphate + ADP + H(+) [RHEA:40335]
  1-octadecanoyl-2-(9Z-octadecenoyl)-sn-glycerol + ATP = 1-octadecanoyl-2-(9Z-octadecenoyl)-sn-glycero-3-phosphate + ADP + H(+) [RHEA:43424]
  1-octadecanoyl-2-(4Z,7Z,10Z,13Z,16Z,19Z-docosahexaenoyl)-sn-glycerol + ATP = 1-octadecanoyl-2-(4Z,7Z,10Z,13Z,16Z,19Z-docosahexaenoyl)-sn-glycero-3-phosphate + ADP + H(+) [RHEA:40359]
  1,2-ditetradecanoyl-sn-glycerol + ATP = 1,2-ditetradecanoyl-sn-glycero-3-phosphate + ADP + H(+) [RHEA:43444]
  1-(9Z-octadecenoyl)-2-hexadecanoyl-sn-glycerol + ATP = 1-(9Z)-octadecenoyl-2-hexadecanoyl-sn-glycero-3-phosphate + ADP + H(+) [RHEA:43420]
